Organism: Brucella cytisi. Proteins placed by automatic annotation (unreviewed entries).

Sub-pathway: menaquinol from 1,4-dihydroxy-2-naphthoate
Step 2 of 2: demethylmenaquinone methyltransferase (EC 2.1.1.163); 2-methoxy-6-polyprenyl-1,4-benzoquinol methylase (EC 2.1.1.201). Genes: ubiE (BLA27_15470, A0A1J6HJP2)
  a 2-demethylmenaquinol + S-adenosyl-L-methionine = a menaquinol + S-adenosyl-L-homocysteine + H(+) [RHEA:42640]
  a 2-methoxy-6-(all-trans-polyprenyl)benzene-1,4-diol + S-adenosyl-L-methionine = a 5-methoxy-2-methyl-3-(all-trans-polyprenyl)benzene-1,4-diol + S-adenosyl-L-homocysteine + H(+) [RHEA:28286]

Not placed at a step:
Other members. Genes: BLA27_04865 (A0A1J6HP43)

Pathway: menaquinone biosynthesis (quinol/quinone metabolism) in Brucella cytisi.
